# Wnt signaling pathway - Hyaena hyaena (striped hyena)
KEGG pathway hhv04310
Organism: Hyaena hyaena (striped hyena) (Eukaryotes > Animals > Mammals > Carnivora)
Genes are placed on KEGG's reference pathway by orthology. The organism may not use every step.
Class: Environmental Information Processing > Signal transduction

Wnt proteins are secreted morphogens that are required for basic developmental processes, such as cell-fate specification, progenitor-cell proliferation and the control of asymmetric cell division, in many different species and organs. There are at least three different Wnt pathways: the canonical pathway, the planar cell polarity (PCP) pathway and the Wnt/Ca2+ pathway. In the canonical Wnt pathway, the major effect of Wnt ligand binding to its receptor is the stabilization of cytoplasmic beta-catenin through inhibition of the bea-catenin degradation complex. Beta-catenin is then free to enter the nucleus and activate Wnt-regulated genes through its interaction with TCF (T-cell factor) family transcription factors and concomitant recruitment of coactivators. Planar cell polarity (PCP) signaling leads to the activation of the small GTPases RHOA (RAS homologue gene-family member A) and RAC1, which activate the stress kinase JNK (Jun N-terminal kinase) and ROCK (RHO-associated coiled-coil-containing protein kinase 1) and leads to remodelling of the cytoskeleton and changes in cell adhesion and motility. WNT-Ca2+ signalling is mediated through G proteins and phospholipases and leads to transient increases in cytoplasmic free calcium that subsequently activate the kinase PKC (protein kinase C) and CAMKII (calcium calmodulin mediated kinase II) and the phosphatase calcineurin.

[Interactions and regulation (reference wiring, genes placed by orthology)]
  RSPO1 group (RSPO1, RSPO3, RSPO4, 120225195 [RSPO2]) is linked to LGR4/LGR5/LGR6 (relation type not given).
  RSPO1 group inhibits RNF43 and ZNRF3.
  ZNRF3 inhibits FZD2 group (FZD2, FZD3, FZD4, FZD5, FZD8, FZD6, FZD1, FZD7, FZD10, FZD9).
  FZD2 group acts indirectly on DVL3/DVL2/DVL1.
  DVL3/DVL2/DVL1 inhibits GSK3B.
  DVL3/DVL2/DVL1 binds CSNK2A2/CSNK2A1/CSNK2B.
  GSK3B binds 120230551 [FRAT1]/120230549 [FRAT2].
  GSK3B inhibits CTNNB1 by phosphorylation.
  120230551 [FRAT1]/120230549 [FRAT2] binds DVL3/DVL2/DVL1.
  CTNNB1 activates TCF7 group (TCF7, TCF7L1, TCF7L2, LEF1).
  TCF7 group induces expression of MYC, JUN, FOSL1, CCND1/CCND2/CCND3, PPARD and MMP7.
  RNF43 inhibits FZD2 group.
  PORCN activates WNT2 group (WNT2, WNT2B, WNT3, WNT3A, WNT4, WNT5B, WNT5A, WNT6, WNT7B, WNT7A, WNT8B, WNT8A, WNT9B, WNT9A, WNT10A, WNT10B, WNT11, WNT16, WNT1).
  WNT2 group activates FZD2 group and LRP5/LRP6.
  LRP5/LRP6 binds FZD2 group.
  CER1 inhibits WNT2 group.
  NOTUM inhibits WNT2 group.
  SERPINF1 inhibits LRP5/LRP6.
  SFRP1 group (SFRP1, SFRP2, FRZB, SFRP4, SFRP5) inhibits WNT2 group and FZD2 group.
  CXXC4/120237012 [IDAX] inhibits DVL3/DVL2/DVL1.
  PRKACB/PRKACA binds PSEN1.
  PRKACB/PRKACA inhibits GSK3B.
  PRKACB/PRKACA phosphorylates CTNNB1.
  PSEN1 activates CTNNB1.
  CSNK1A1L/CSNK1A1/120222123 [CSNK1A] binds AXIN1/AXIN2 and CTNNB1.
  AXIN1/AXIN2 binds 120241158 [CSNK1E], DVL3/DVL2/DVL1, GSK3B, APC2/APC and CTNNB1.
  APC2/APC binds CTNNB1 and DVL3/DVL2/DVL1.
  LZTS2 inhibits CTNNB1.
  MAP3K7 phosphorylates NLK.
  NLK inhibits TCF7 group by phosphorylation.
  CHD8 inhibits CTNNB1.
  RUVBL1 binds TCF7 group and CTNNB1.
  SMAD4 activates TCF7 group.
  EP300/CREBBP binds TCF7 group.
  WIF1 inhibits WNT2 group.
  DKK2/DKK1/DKK4 inhibits LRP5/LRP6.
  SOST inhibits LRP5/LRP6.
  BAMBI activates LRP5/LRP6 and FZD2 group by binding.
  BAMBI activates DVL3/DVL2/DVL1.
  APCDD1/APCDD1L inhibits WNT2 group and LRP5/LRP6.
  NKD1 activates DVL3/DVL2/DVL1.
  NKD1 inhibits DVL3/DVL2/DVL1.
  DVL3/DVL2/DVL1 acts indirectly on RAC1/RAC2/RAC3.
  DVL3/DVL2/DVL1 binds VANGL1/VANGL2 and PRICKLE1 group (PRICKLE1, PRICKLE4, PRICKLE3, PRICKLE2).
  PRICKLE1 group binds VANGL1/VANGL2.
  RAC1/RAC2/RAC3 activates MAPK10/MAPK8/MAPK9.
  SENP2 inhibits DVL3/DVL2/DVL1.
  TP53 acts indirectly on SIAH1/120232913 [SIAH1].
  SIAH1/120232913 [SIAH1] binds CACYBP and CTNNB1.
  CACYBP binds SKP1/120237069 [SKP1]/120249038 [SKP1].
  SKP1/120237069 [SKP1]/120249038 [SKP1] binds TBL1X/120220111 [TBL1].
  TBL1X/120220111 [TBL1] binds APC2/APC.
  TBL1X/120220111 [TBL1] ubiquitinates CTNNB1.
  APC2/APC binds SKP1/120237069 [SKP1]/120249038 [SKP1].
  BTRC/FBXW11 ubiquitinates CTNNB1.
  BTRC/FBXW11 binds SKP1/120237069 [SKP1]/120249038 [SKP1].
  SKP1/120237069 [SKP1]/120249038 [SKP1] binds CUL1.
  CUL1 binds RBX1/120234672 [RBX1]/120236827 [RBX1].
  CTNNBIP1 inhibits CTNNB1.
  MCC inhibits CCAR2.
  CCAR2 inhibits SIRT1.
  SIRT1 inhibits CTNNB1.
  SOX17 inhibits TCF7 group.
  CTBP2/CTBP1 inhibits TCF7 group.
  TLE7 group (TLE7, TLE1, TLE3, TLE6, TLE2, TLE4) inhibits TCF7 group.
  CTNND2 inhibits TCF7 group.
  RHOA/120249159 [RHOA] acts indirectly on MAPK10/MAPK8/MAPK9.
  RHOA/120249159 [RHOA] dissociates from DAAM2/DAAM1.
  RHOA/120249159 [RHOA] activates ROCK2.
  DAAM2/DAAM1 binds DVL3/DVL2/DVL1.
  WNT11 activates FZD2 group.
  FZD2 group binds GPC4, ROR1/ROR2 and RYK.
  INVS binds DVL3/DVL2/DVL1.
  WNT5B/WNT5A activates FZD2 group.
  FZD2 group acts indirectly on PLCB2 group (PLCB2, PLCB1, PLCB4, PLCB3).
  PLCB2 group is linked to CAMK2G group (CAMK2G, CAMK2B, CAMK2D, CAMK2A), PPP3CA group (PPP3CA, PPP3CB, PPP3CC, PPP3R2, PPP3R1) and PRKCA/PRKCB/PRKCG via Calcium cation.
  PPP3CA group dephosphorylates NFATC1 group (NFATC1, NFATC2, NFATC3, NFATC4).

[Genes]
  PORCN (120221002): protein-serine O-palmitoleoyltransferase porcupine isoform X1 [K00181; EC 2.3.1.250]
  WNT1 (120223020): proto-oncogene Wnt-1 [K03209]
  WNT2 (120224618): protein Wnt-2 [K00182]
  WNT2B (120247131): protein Wnt-2b [K00182]
  WNT3 (120244272): proto-oncogene Wnt-3 [K00312]
  WNT3A (120222424): protein Wnt-3a [K00312]
  WNT4 (120232996): protein Wnt-4 isoform X1 [K00408]
  WNT5B (120234450): protein Wnt-5b [K00444]
  WNT5A (120248968): protein Wnt-5a isoform X1 [K00444]
  WNT6 (120232462): protein Wnt-6 [K00445]
  WNT7B (120235209): protein Wnt-7b isoform X1 [K00572]
  WNT7A (120247152): protein Wnt-7a [K00572]
  WNT8B (120243200): protein Wnt-8b [K00714]
  WNT8A (120220758): LOW QUALITY PROTEIN: protein Wnt-8a [K00714]
  WNT9B (120244261): protein Wnt-9b [K01064]
  WNT9A (120222452): protein Wnt-9a [K01064]
  WNT10A (120232455): protein Wnt-10a [K01357]
  WNT10B (120223019): protein Wnt-10b [K01357]
  WNT11 (120229583): protein Wnt-11 [K01384]
  WNT16 (120224601): protein Wnt-16 [K01558]
  CER1 (120248297): cerberus [K01645]
  NOTUM (120228234): palmitoleoyl-protein carboxylesterase NOTUM [K19882; EC 3.1.1.98]
  WIF1 (120233155): wnt inhibitory factor 1 [K01691]
  SOST (120222883): sclerostin [K16834]
  DKK2 (120236140): dickkopf-related protein 2 [K02165]
  DKK1 (120235950): dickkopf-related protein 1 [K02165]
  DKK4 (120234010): dickkopf-related protein 4 isoform X1 [K02165]
  SERPINF1 (120245945): pigment epithelium-derived factor [K19614]
  SFRP1 (120246080): secreted frizzled-related protein 1 isoform X1 [K02166]
  SFRP2 (120233212): secreted frizzled-related protein 2 [K02176]
  FRZB (120236703): secreted frizzled-related protein 3 [K25481]
  SFRP4 (120241842): secreted frizzled-related protein 4 [K02185]
  SFRP5 (120230580): secreted frizzled-related protein 5 [K02222]
  RSPO1 (120239927): R-spondin-1 isoform X1 [K19471]
  120225195: R-spondin-2 [K23097]
  RSPO3 (120247814): R-spondin-3 [K23098]
  RSPO4 (120235403): R-spondin-4 [K23099]
  LGR4 (120220098): leucine-rich repeat-containing G-protein coupled receptor 4 [K04309]
  LGR5 (120223355): leucine-rich repeat-containing G-protein coupled receptor 5 isoform X1 [K04308]
  LGR6 (120228950): leucine-rich repeat-containing G-protein coupled receptor 6 [K08399]
  RNF43 (120241937): E3 ubiquitin-protein ligase RNF43 [K15694; EC 2.3.2.27]
  ZNRF3 (120227512): E3 ubiquitin-protein ligase ZNRF3 [K16273; EC 2.3.2.27]
  FZD1 (120243796): frizzled-1 [K02432]
  FZD7 (120248935): frizzled-7 isoform X1 [K02432]
  FZD2 (120222268): frizzled-2 [K02235]
  FZD3 (120220149): frizzled-3 isoform X1 [K02329]
  FZD4 (120246706): frizzled-4 [K02354]
  FZD5 (120237396): frizzled-5 [K02375]
  FZD8 (120225614): frizzled-8 [K02375]
  FZD6 (120232875): frizzled-6 isoform X1 [K02376]
  FZD10 (120243450): frizzled-10 [K02842]
  FZD9 (120239316): frizzled-9 [K02842]
  LRP5 (120233899): low-density lipoprotein receptor-related protein 5 [K03068]
  LRP6 (120236875): low-density lipoprotein receptor-related protein 6 [K03068]
  BAMBI (120247048): BMP and activin membrane-bound inhibitor homolog [K10162]
  APCDD1 (120222832): protein APCDD1 [K25812]
  APCDD1L (120234875): protein APCDD1-like [K25812]
  120241158: casein kinase I isoform X1 [K08960; EC 2.7.11.1]
  CCDC88C (120232085): protein Daple isoform X1 [K25811]
  DVL3 (120238099): segment polarity protein dishevelled homolog DVL-3 [K02353]
  DVL2 (120231441): segment polarity protein dishevelled homolog DVL-2 isoform X1 [K02353]
  DVL1 (120242533): segment polarity protein dishevelled homolog DVL-1 isoform X1 [K02353]
  120230551: proto-oncogene FRAT1-like [K03069]
  120230549: GSK-3-binding protein FRAT2-like [K03096]
  CSNK2A2 (120232125): casein kinase II subunit alpha' [K03097; EC 2.7.11.1]
  CSNK2A1 (120235394): casein kinase II subunit alpha isoform X1 [K03097; EC 2.7.11.1]
  CSNK2B (120221884): casein kinase II subunit beta isoform X1 [K03115]
  NKD1 (120238379): protein naked cuticle homolog 1 [K03213]
  120237012: methylcytosine dioxygenase TET3-like [K03344]
  CXXC4 (120225744): CXXC-type zinc finger protein 4 [K03344]
  SENP2 (120238097): sentrin-specific protease 2 isoform X1 [K03345; EC 3.4.22.68]
  GSK3B (120242922): glycogen synthase kinase-3 beta isoform X1 [K03083; EC 2.7.11.26]
  CTNNB1 (120230647): catenin beta-1 [K02105]
  AXIN1 (120225169): axin-1 isoform X1 [K02157]
  AXIN2 (120234189): axin-2 [K04385]
  APC2 (120242387): adenomatous polyposis coli protein 2 isoform X1 [K02085]
  APC (120236758): adenomatous polyposis coli protein isoform X1 [K02085]
  CSNK1A1L (120234274): LOW QUALITY PROTEIN: casein kinase I [K08957; EC 2.7.11.1]
  120222123: casein kinase I-like [K08957; EC 2.7.11.1]
  CSNK1A1 (120236616): casein kinase I isoform X1 [K08957; EC 2.7.11.1]
  TCF7 (120238500): transcription factor 7 isoform X1 [K02620]
  TCF7L1 (120220478): transcription factor 7-like 1 isoform X1 [K04490]
  TCF7L2 (120235337): transcription factor 7-like 2 isoform X1 [K04491]
  LEF1 (120236146): lymphoid enhancer-binding factor 1 isoform X1 [K04492]
  LZTS2 (120243198): leucine zipper putative tumor suppressor 2 isoform X1 [K26471]
  CTNNBIP1 (120233657): beta-catenin-interacting protein 1 [K04493]
  CBY1 (120241179): protein chibby homolog 1 [K23402]
  CHD8 (120240424): chromodomain-helicase-DNA-binding protein 8 isoform X1 [K04494; EC 5.6.2.-]
  MCC (120236766): colorectal mutant cancer protein isoform X1 [K26734]
  CCAR2 (120239468): cell cycle and apoptosis regulator protein 2 isoform X1 [K25816]
  SIRT1 (120232500): NAD-dependent protein deacetylase sirtuin-1 isoform X1 [K11411; EC 2.3.1.286]
  SOX17 (120248304): transcription factor SOX-17 [K04495]
  CTBP2 (120235543): C-terminal-binding protein 2 isoform X1 [K04496; EC 1.1.1.428]
  CTBP1 (120222526): C-terminal-binding protein 1 isoform X1 [K04496; EC 1.1.1.428]
  TLE7 (120225060): transducin-like enhancer protein 7 [K04497]
  TLE1 (120225878): transducin-like enhancer protein 1 isoform X1 [K04497]
  TLE3 (120235484): transducin-like enhancer protein 3 isoform X1 [K04497]
  TLE6 (120242044): LOW QUALITY PROTEIN: transducin-like enhancer protein 6 [K04497]
  TLE2 (120242059): transducin-like enhancer protein 2 isoform X1 [K04497]
  TLE4 (120249156): transducin-like enhancer protein 4 isoform X1 [K04497]
  CTNND2 (120243879): catenin delta-2 [K23491]
  EP300 (120235007): histone acetyltransferase p300 [K04498; EC 2.3.1.48]
  CREBBP (120236454): E1A/CREB-binding protein [K04498; EC 2.3.1.48]
  RUVBL1 (120242709): ruvB-like 1 [K04499; EC 5.6.2.4]
  SMAD4 (120229684): mothers against decapentaplegic homolog 4 [K04501]
  SMAD3 (120221278): mothers against decapentaplegic homolog 3 [K23605]
  MAP3K7 (120231881): mitogen-activated protein kinase kinase kinase 7 isoform X1 [K04427; EC 2.7.11.25]
  NLK (120246055): serine/threonine-protein kinase NLK [K04468; EC 2.7.11.24]
  MYC (120240874): myc proto-oncogene protein [K04377]
  JUN (120236252): transcription factor AP-1 [K04448]
  FOSL1 (120240221): fos-related antigen 1 [K04502]
  CCND1 (120233874): G1/S-specific cyclin-D1 [K04503]
  CCND2 (120247732): G1/S-specific cyclin-D2 [K10151]
  CCND3 (120238692): G1/S-specific cyclin-D3 isoform X1 [K10152]
  CCN4 (120237059): CCN family member 4 [K22471]
  PPARD (120233806): peroxisome proliferator-activated receptor delta [K04504]
  MMP7 (120219693): matrilysin [K01397; EC 3.4.24.23]
  PSEN1 (120222219): presenilin-1 isoform X1 [K04505; EC 3.4.23.-]
  PRKACB (120241649): cAMP-dependent protein kinase catalytic subunit beta isoform X1 [K04345; EC 2.7.11.11]
  PRKACA (120245321): cAMP-dependent protein kinase catalytic subunit alpha isoform X1 [K04345; EC 2.7.11.11]
  TP53 (120231386): cellular tumor antigen p53 isoform X1 [K04451]
  120232913: E3 ubiquitin-protein ligase SIAH1-like [K04506; EC 2.3.2.27]
  SIAH1 (120238433): E3 ubiquitin-protein ligase SIAH1 isoform X1 [K04506; EC 2.3.2.27]
  CACYBP (120238582): calcyclin-binding protein isoform X1 [K04507]
  120237069: S-phase kinase-associated protein 1-like [K03094]
  SKP1 (120238518): S-phase kinase-associated protein 1 [K03094]
  120249038: LOW QUALITY PROTEIN: S-phase kinase-associated protein 1-like [K03094]
  TBL1X (120233128): F-box-like/WD repeat-containing protein TBL1X [K04508]
  120220111: F-box-like/WD repeat-containing protein TBL1XR1 [K04508]
  BTRC (120243193): F-box/WD repeat-containing protein 1A isoform X1 [K03362]
  FBXW11 (120234082): F-box/WD repeat-containing protein 11 isoform X1 [K03362]
  CUL1 (120246394): cullin-1 [K03347]
  RBX1 (120234320): E3 ubiquitin-protein ligase RBX1 [K03868; EC 2.3.2.32]
  120234672: E3 ubiquitin-protein ligase RBX1-like [K03868; EC 2.3.2.32]
  120236827: E3 ubiquitin-protein ligase RBX1-like [K03868; EC 2.3.2.32]
  GPC4 (120236854): glypican-4 [K08110]
  ROR1 (120232632): LOW QUALITY PROTEIN: inactive tyrosine-protein kinase transmembrane receptor ROR1 [K05122; EC 2.7.10.1]
  ROR2 (120237944): tyrosine-protein kinase transmembrane receptor ROR2 [K05123; EC 2.7.10.1]
  RYK (120239543): tyrosine-protein kinase RYK isoform X1 [K05128; EC 2.7.10.1]
  VANGL1 (120238773): vang-like protein 1 [K04510]
  VANGL2 (120241413): vang-like protein 2 isoform X1 [K04510]
  PRICKLE1 (120243260): prickle-like protein 1 [K04511]
  PRICKLE4 (120238706): LOW QUALITY PROTEIN: prickle-like protein 4 [K04511]
  PRICKLE3 (120221027): prickle planar cell polarity protein 3 [K04511]
  PRICKLE2 (120236962): prickle-like protein 2 isoform X1 [K04511]
  INVS (120248285): inversin isoform X1 [K19626]
  DAAM2 (120224348): disheveled-associated activator of morphogenesis 2 isoform X1 [K04512]
  DAAM1 (120237465): disheveled-associated activator of morphogenesis 1 [K04512]
  RHOA (120229394): transforming protein RhoA [K04513]
  120249159: transforming protein RhoA-like [K04513]
  ROCK2 (120231144): rho-associated protein kinase 2 [K17388; EC 2.7.11.39]
  RAC1 (120227958): ras-related C3 botulinum toxin substrate 1 isoform X1 [K04392]
  RAC2 (120241186): ras-related C3 botulinum toxin substrate 2 [K07860]
  RAC3 (120228188): ras-related C3 botulinum toxin substrate 3 isoform X1 [K07861]
  MAPK10 (120244180): mitogen-activated protein kinase 10 isoform X1 [K04440; EC 2.7.11.24]
  MAPK8 (120232781): mitogen-activated protein kinase 8 isoform X1 [K04440; EC 2.7.11.24]
  MAPK9 (120245677): mitogen-activated protein kinase 9 isoform X1 [K04440; EC 2.7.11.24]
  PLCB2 (120232253): 1-phosphatidylinositol 4,5-bisphosphate phosphodiesterase beta-2 [K05858; EC 3.1.4.11]
  PLCB1 (120226357): 1-phosphatidylinositol 4,5-bisphosphate phosphodiesterase beta-1 [K05858; EC 3.1.4.11]
  PLCB4 (120226638): 1-phosphatidylinositol 4,5-bisphosphate phosphodiesterase beta-4 isoform X1 [K05858; EC 3.1.4.11]
  PLCB3 (120240178): 1-phosphatidylinositol 4,5-bisphosphate phosphodiesterase beta-3 [K05858; EC 3.1.4.11]
  CAMK2G (120233726): calcium/calmodulin-dependent protein kinase type II subunit gamma isoform X1 [K04515; EC 2.7.11.17]
  CAMK2B (120238899): calcium/calmodulin-dependent protein kinase type II subunit beta isoform X1 [K04515; EC 2.7.11.17]
  CAMK2D (120222252): calcium/calmodulin-dependent protein kinase type II subunit delta isoform X1 [K04515; EC 2.7.11.17]
  CAMK2A (120236563): calcium/calmodulin-dependent protein kinase type II subunit alpha isoform X1 [K04515; EC 2.7.11.17]
  PPP3CA (120225617): serine/threonine-protein phosphatase 2B catalytic subunit alpha isoform [K04348; EC 3.1.3.16]
  PPP3CB (120233735): serine/threonine-protein phosphatase 2B catalytic subunit beta isoform isoform X1 [K04348; EC 3.1.3.16]
  PPP3CC (120239494): serine/threonine-protein phosphatase 2B catalytic subunit gamma isoform isoform X1 [K04348; EC 3.1.3.16]
  PPP3R2 (120220964): calcineurin subunit B type 2 [K06268]
  PPP3R1 (120236651): calcineurin subunit B type 1 [K06268]
  PRKCA (120234190): protein kinase C alpha type [K02677; EC 2.7.11.13]
  PRKCB (120233260): protein kinase C beta type isoform X1 [K19662; EC 2.7.11.13]
  PRKCG (120239766): protein kinase C gamma type [K19663; EC 2.7.11.13]
  NFATC1 (120240942): nuclear factor of activated T-cells, cytoplasmic 1 isoform X1 [K04446]
  NFATC2 (120230427): nuclear factor of activated T-cells, cytoplasmic 2 isoform X1 [K17332]
  NFATC3 (120223543): nuclear factor of activated T-cells, cytoplasmic 3 isoform X1 [K17333]
  NFATC4 (120247040): nuclear factor of activated T-cells, cytoplasmic 4 isoform X1 [K17334]

[Compounds on the reference map, across all species]
Calcium cation

[Related pathways]
  MAPK signaling pathway; Cell cycle; p53 signaling pathway; Ubiquitin mediated proteolysis; TGF-beta signaling pathway; Focal adhesion; Adherens junction; Alzheimer disease
